CDP-diacylglycerol biosynthesis in Pseudomonas cremoricolorata

Class: Phospholipid metabolism. Proteins placed by automatic annotation (unreviewed entries).

Sub-pathway: CDP-diacylglycerol from sn-glycerol 3-phosphate
Step 1 of 3: glycerol-3-phosphate 1-O-acyltransferase (EC 2.3.1.15). Genes: plsB (LK03_10855, A0A089YDC1)
  sn-glycerol 3-phosphate + an acyl-CoA = a 1-acyl-sn-glycero-3-phosphate + CoA [RHEA:15325]
Step 3 of 3: phosphatidate cytidylyltransferase (EC 2.7.7.41). Genes: LK03_10955 (A0A089YDD8)
  a 1,2-diacyl-sn-glycero-3-phosphate + CTP + H(+) = a CDP-1,2-diacyl-sn-glycerol + diphosphate [RHEA:16229]
